Motor proteins - Spinacia oleracea (spinach)
KEGG pathway soe04814
Organism: Spinacia oleracea (spinach) (Eukaryotes > Plants > Eudicots > Goosefoot family)
The steps and any description are KEGG's general ones. This genome's genes are matched to them by orthology.
Only part of this genome's gene assignments is listed here.
Class: Cellular Processes > Cell motility

Genes:
* 110790443: tubulin alpha-5 chain [K07374]
* 110791621: tubulin alpha-2 chain-like [K07374]
* 110799177: tubulin alpha-2 chain-like [K07374]
* 110799400: tubulin alpha-5 chain-like [K07374]
* 110801525: tubulin alpha-2 chain [K07374]
* 110775864: tubulin beta-6 chain isoform X2 [K07375]
* 110778486: tubulin beta-8 chain [K07375]
* 110778637: tubulin beta-3 chain-like [K07375]
* 110783347: tubulin beta-5 chain [K07375]
* 110799518: tubulin beta chain [K07375]
* 110800212: tubulin beta-2 chain-like [K07375]
* 110781924: actin-66 [K10355]
* 110792619: actin-7 [K10355]
* 110793982: actin-11 [K10355]
* 110784169: myosin-9-like [K10357]
* 110787556: myosin-6 [K10357]
* 110789931: myosin-6-like isoform X1 [K10357]
* 110795093: myosin-15 [K10357]
* 110799423: myosin-11-like isoform X2 [K10357]
* 110800941: myosin-2 [K10357]
* 110803171: myosin-17-like [K10357]
* 110803706: myosin-17-like [K10357]
* 110793177: F-actin-capping protein subunit alpha [K10364]
* 110788077: probable F-actin-capping protein subunit beta isoform X1 [K10365]
* 110790388: tubulin gamma-1 chain [K10389]
* 110778325: kinesin-like protein KIN-13B [K10393]
* 110786617: kinesin-like protein KIN-13B [K10393]
* 110803241: kinesin-like protein KIN-13A isoform X1 [K10393]
* 110798114: kinesin-like protein KIN-UB [K10396; EC 5.6.1.3]
* 110786678: kinesin-like protein KIN-5B [K10398]
* 110791366: kinesin-like protein KIN-5C [K10398]
* 110795559: kinesin-like protein KIN-5D [K10398]
* 110786254: kinesin-like protein KIN-12F [K10400]
* 110787852: kinesin-like protein KIN-12B [K10400]
* 110800988: kinesin-like protein KIN-14S [K10406]
* 110804487: kinesin-like protein KIN-14I [K10406]
* 110790028: uncharacterized protein LOC110790028 [K10418]
* 110791727: uncharacterized protein LOC110791727 [K10418]
* 110784065: kinesin-like protein KIN-7N isoform X1 [K11498]
* 110788642: kinesin-like protein KIN-7F [K11498]
* 110789565: kinesin-like protein KIN-7D, mitochondrial [K11498]
* 110789723: kinesin-like protein KIN-7E isoform X2 [K11498]
* 110796457: kinesin-like protein NACK1 [K11498]
* 110796794: kinesin-like protein KIN-7B [K11498]
* 110797490: kinesin-like protein KIN-7C, mitochondrial isoform X1 [K11498]
* 110805461: kinesin-like protein KIN-7K, chloroplastic isoform X1 [K11498]
* 110805566: kinesin-like protein KIN-7O [K11498]
* 110805635: kinesin-like protein KIN-7E [K11498]
* 110789476: kinesin family member 19 [K26157]
